# Protein homeostasis > proteolysis > cysteine-type peptidase activities > C97-class peptidase (PPPDE)

Organism: Phyllostachys edulis
Source: MapMan bin assignment (PLAZA 5.0)

Genes assigned to this bin (16):
- PH02Gene40382
- PH02Gene01986
- PH02Gene46926
- PH02Gene22573
- PH02Gene38799
- PH02Gene11685
- PH02Gene35998
- PH02Gene41798
- PH02Gene29581
- PH02Gene39079
- PH02Gene26470
- PH02Gene01586
- PH02Gene10986
- PH02Gene38337
- PH02Gene49518
- PH02Gene32949

Identifier: 19.4.1.7
Parent bin: Protein homeostasis > proteolysis > cysteine-type peptidase activities
